Pathway: Cushing syndrome - Panthera pardus (leopard)
KEGG pathway ppad04934
Organism: Panthera pardus (leopard) (Eukaryotes > Animals > Mammals > Carnivora)
Projected from a reference pathway through KEGG orthologs, so not all of it need apply to this organism.
Class: Human Diseases > Endocrine and metabolic disease

Cushing syndrome (CS) is a rare disorder resulting from prolonged exposure to excess glucocorticoids via exogenous and endogenous sources. The typical clinical features of CS are related to hypercortisolism and include accumulation of central fat, moon facies, neuromuscular weakness, osteoporosis or bone fractures, metabolic complications, and mood changes. Traditionally, endogenous CS is classified as adrenocorticotropic hormone (ACTH)-dependent (about 80%) or ACTH- independent (about 20%). Among ACTH-dependent forms, pituitary corticotroph adenoma (Cushing's disease) is most common. Most pituitary tumors are sporadic, resulting from monoclonal expansion of a single mutated cell. Recently recurrent activating somatic driver mutations in the ubiquitin-specific protease 8 gene (USP8) were identified in almost half of corticotroph adenoma. Germline mutations in MEN1 (encoding menin), AIP (encoding aryl-hydrocarbon receptor-interacting protein), PRKAR1A (encoding cAMP-dependent protein kinase type I alpha regulatory subunit) and CDKN1B (encoding cyclin-dependent kinase inhibitor 1B; also known as p27 Kip1) have been identified in familial forms of pituitary adenomas. However, the frequency of familial pituitary adenomas is less than 5% in patients with pituitary adenomas. Among ACTH-independent CS, adrenal adenoma is most common. Rare adrenal causes of CS include primary bilateral macronodular adrenal hyperplasia (BMAH) or primary pigmented nodular adrenocortical disease (PPNAD).

Interactions and regulation (reference wiring, genes placed by orthology):
* Key: -> activation, -| inhibition, => induced expression, =| repressed expression, --- binding, -+- dissociation, ..> indirect effect, -/- lost interaction, ... state change.
* CRH -> CRHR1/CRHR2
* CRHR1/CRHR2 -> 109253465 [GNAS]/109253466 [GNAS]
* 109253465 [GNAS]/109253466 [GNAS] -> ADCY1 group (ADCY1, ADCY2, ADCY3, ADCY4, ADCY5, ADCY6, ADCY7, ADCY8, ADCY9)
* ADCY1 group -> 3',5'-Cyclic AMP
* 3',5'-Cyclic AMP -> PRKACB/PRKACA
* PRKACB/PRKACA -> CACNA1C group (CACNA1C, CACNA1D, CACNA1F, CACNA1S)
* PRKACB/PRKACA -> RAP1A/RAP1B/109259557 [RAP1B]; CREB1 group (CREB1, ATF2, ATF4, CREB3L1, CREB3L3, CREB3L4, CREB3L2, CREB3, CREB5, ATF6B) (phosphorylation)
* RAP1A/RAP1B/109259557 [RAP1B] -> BRAF
* BRAF -> MAP2K1/MAP2K2 (phosphorylation)
* MAP2K1/MAP2K2 -> MAPK1/MAPK3 (phosphorylation)
* MAPK1/MAPK3 -> NR4A1 (phosphorylation)
* NR4A1 => POMC
* CREB1 group => POMC
* the complex of MEN1 + ASH2L group (ASH2L, RBBP5, WDR5, WDR5B, KMT2A, KMT2D) => CDKN2C; 109255837 [CDKN2B]/109262031 [CDKN2B]; 109255826 [CDKN2A]/109255843 [CDKN2A]; CDKN1B
* 109255826 [CDKN2A]/109255843 [CDKN2A] -| the complex of CCND1 + CDK4/CDK6
* the complex of CCND1 + CDK4/CDK6 phosphorylates RB1
* RB1 -/- E2F1/E2F2/E2F3
* 109255837 [CDKN2B]/109262031 [CDKN2B] -| the complex of CCND1 + CDK4/CDK6
* CDKN2C -| the complex of CCND1 + CDK4/CDK6
* CDKN1B -| the complex of CDK2 + CCNE1/CCNE2
* the complex of CDK2 + CCNE1/CCNE2 phosphorylates RB1
* RASD1 -/- GNAI2/GNAI1/GNAI3
* GNAI2/GNAI1/GNAI3 -| ADCY1 group
* Calcium cation -> CAMK2D group (CAMK2D, CAMK2G, CAMK2B, CAMK2A)
* CAMK2D group -> RAP1A/RAP1B/109259557 [RAP1B]
* 2,3,7,8-Tetrachlorodibenzodioxin --- the complex of AHR/109258113 [AHR] + AIPL1/AIP
* the complex of AHR/109258113 [AHR] + ARNT => CDKN1B
* CDKN1A -| the complex of CDK2 + CCNE1/CCNE2
* USP8 -> EGFR
* EGFR -> MAPK1/MAPK3 (indirect effect)
* POMC -> the complex of MRAP + MC2R
* AGT -> AGTR1
* AGTR1 -> GNAQ/GNA11
* GNAQ/GNA11 -> PLCB3 group (PLCB3, PLCB2, PLCB4, PLCB1)
* PLCB3 group -> D-myo-Inositol 1,4,5-trisphosphate
* D-myo-Inositol 1,4,5-trisphosphate -> ITPR1/ITPR2/ITPR3
* MC2R -> 109253465 [GNAS]/109253466 [GNAS]
* PRKACB/PRKACA -| KCNK2
* PRKACB/PRKACA -> NR5A1; NR4A1; SP1; PBX1; CREB1 group
* NR5A1 => 109258417 [CYP11B1]; CYP17A1; STAR; NCEH1
* CREB1 group => STAR; 109258417 [CYP11B1]; CYP17A1; NCEH1
* PBX1 => 109258417 [CYP11B1]; CYP17A1; STAR; NCEH1
* SP1 => 109258417 [CYP11B1]; CYP17A1; STAR; NCEH1
* NR4A1 => 109258417 [CYP11B1]; CYP17A1; STAR; NCEH1
* Calcium cation -| KCNK2
* WNT2 group (WNT2, WNT2B, WNT3A, WNT3, WNT4, WNT5B, WNT5A, WNT6, WNT7A, WNT7B, WNT8A, WNT8B, WNT9A, WNT9B, WNT10B, WNT10A, WNT11, WNT16, WNT1) -> FZD7 group (FZD7, FZD1, FZD2, FZD3, FZD4, FZD5, FZD8, FZD6, FZD9, FZD10, 109276176 [FZD5_8])
* FZD7 group -> DVL2/DVL1/DVL3
* DVL2/DVL1/DVL3 -| GSK3B
* GSK3B -| the complex of APC2/APC + AXIN1/AXIN2 + CTNNB1 (phosphorylation)
* the complex of APC2/APC + AXIN1/AXIN2 + CTNNB1 -> TCF7 group (TCF7, TCF7L1, TCF7L2, LEF1)

Genes:
* 109272160: 3beta-hydroxy-Delta5-steroid dehydrogenase / steroid Delta-isomerase [K00070; EC 1.1.1.145, 5.3.3.1]
* WNT2 (109248384): protein Wnt-2 [K00182]
* WNT2B (109272063): protein Wnt-2b [K00182]
* WNT3A (109259603): protein Wnt-3a [K00312]
* WNT3 (109259748): proto-oncogene Wnt-3 isoform X1 [K00312]
* WNT4 (109274277): protein Wnt-4 isoform X1 [K00408]
* WNT5B (109276247): protein Wnt-5b [K00444]
* WNT5A (109279118): protein Wnt-5a isoform X1 [K00444]
* WNT6 (109265051): protein Wnt-6 [K00445]
* 109258417: steroid 11beta-monooxygenase [K00497; EC 1.14.15.4]
* CYP11A1 (109262704): cholesterol monooxygenase (side-chain-cleaving) [K00498; EC 1.14.15.6]
* CYP17A1 (109272832): steroid 17alpha-monooxygenase / 17alpha-hydroxyprogesterone deacetylase [K00512; EC 1.14.14.19, 1.14.14.32]
* CYP21A1 (109260501): steroid 21-monooxygenase [K00513; EC 1.14.14.16]
* WNT7A (109257500): protein Wnt-7a [K00572]
* WNT7B (109265719): protein Wnt-7b isoform X1 [K00572]
* WNT8A (109252095): protein Wnt-8a [K00714]
* WNT8B (109272682): protein Wnt-8b [K00714]
* WNT9A (109259601): protein Wnt-9a isoform X1 [K01064]
* WNT9B (109259736): protein Wnt-9b [K01064]
* WNT10B (109249054): protein Wnt-10b [K01357]
* WNT10A (109265050): protein Wnt-10a [K01357]
* WNT11 (109267221): protein Wnt-11 [K01384]
* WNT16 (109268901): protein Wnt-16 [K01558]
* FH (109251463): fumarate hydratase, mitochondrial [K01679; EC 4.2.1.2]
* APC2 (109257701): adenomatous polyposis coli protein 2 [K02085]
* APC (109267599): adenomatous polyposis coli protein isoform X1 [K02085]
* CDK4 (109270390): cyclin-dependent kinase 4 isoform X1 [K02089; EC 2.7.11.22]
* CDK6 (109263689): cyclin-dependent kinase 6 [K02091; EC 2.7.11.22]
* CTNNB1 (109248805): catenin beta-1 [K02105]
* AXIN1 (109259643): axin-1 isoform X1 [K02157]
* CDK2 (109270309): cyclin-dependent kinase 2 isoform X1 [K02206; EC 2.7.11.22]
* FZD2 (109258237): frizzled-2 [K02235]
* FZD3 (109262362): frizzled-3 isoform X1 [K02329]
* DVL2 (109245979): segment polarity protein dishevelled homolog DVL-2 isoform X1 [K02353]
* DVL1 (109273921): segment polarity protein dishevelled homolog DVL-1 isoform X1 [K02353]
* DVL3 (109275214): segment polarity protein dishevelled homolog DVL-3 isoform X1 [K02353]
* FZD4 (109267311): frizzled-4 isoform X1 [K02354]
* FZD5 (109265155): frizzled-5 [K02375]
* 109276176: frizzled-8-like [K02375]
* FZD8 (109276288): frizzled-8 [K02375]
* FZD6 (109277964): frizzled-6 [K02376]
* FZD7 (109259199): frizzled-7 [K02432]
* FZD1 (109263669): frizzled-1 [K02432]
* TCF7 (109250863): transcription factor 7 isoform X1 [K02620]
* FZD9 (109250592): frizzled-9 [K02842]
* FZD10 (109257591): frizzled-10 [K02842]
* GSK3B (109266441): glycogen synthase kinase-3 beta isoform X1 [K03083; EC 2.7.11.26]
* WNT1 (109249055): proto-oncogene Wnt-1 [K03209]
* AGTR1 (109260696): type-1 angiotensin II receptor [K04166]
* MC2R (109257618): adrenocorticotropic hormone receptor [K04200]
* PRKACB (109246175): cAMP-dependent protein kinase catalytic subunit beta isoform X1 [K04345; EC 2.7.11.11]
* PRKACA (109253991): cAMP-dependent protein kinase catalytic subunit alpha isoform X1 [K04345; EC 2.7.11.11]
* RAP1A (109272045): ras-related protein Rap-1A isoform X1 [K04353]
* EGFR (109267979): epidermal growth factor receptor isoform X1 [K04361; EC 2.7.10.1]
* BRAF (109269114): serine/threonine-protein kinase B-raf isoform X1 [K04365; EC 2.7.11.1]
* MAP2K1 (109262816): dual specificity mitogen-activated protein kinase kinase 1 isoform X1 [K04368; EC 2.7.12.2]
* MAP2K2 (109255967): dual specificity mitogen-activated protein kinase kinase 2 isoform X1 [K04369; EC 2.7.12.2]
* MAPK1 (109259699): mitogen-activated protein kinase 1 [K04371; EC 2.7.11.24]
* MAPK3 (109261343): mitogen-activated protein kinase 3 [K04371; EC 2.7.11.24]
* ATF4 (109265586): cyclic AMP-dependent transcription factor ATF-4 [K04374]
* AXIN2 (109277160): axin-2 [K04385]
* ATF2 (109273371): cyclic AMP-dependent transcription factor ATF-2 isoform X1 [K04450]
* NR4A1 (109249134): nuclear receptor subfamily 4 group A member 1 [K04465]
* TCF7L1 (109263707): transcription factor 7-like 1 isoform X1 [K04490]
* TCF7L2 (109272915): transcription factor 7-like 2 isoform X1 [K04491]
* LEF1 (109247814): lymphoid enhancer-binding factor 1 isoform X1 [K04492]
* CCND1 (109246902): G1/S-specific cyclin-D1 [K04503]
* CAMK2D (109248360): calcium/calmodulin-dependent protein kinase type II subunit delta isoform X1 [K04515; EC 2.7.11.17]
* CAMK2G (109264424): calcium/calmodulin-dependent protein kinase type II subunit gamma isoform X1 [K04515; EC 2.7.11.17]
* CAMK2B (109267916): calcium/calmodulin-dependent protein kinase type II subunit beta isoform X1 [K04515; EC 2.7.11.17]
* CAMK2A (109275954): calcium/calmodulin-dependent protein kinase type II subunit alpha isoform X1 [K04515; EC 2.7.11.17]
* CRHR1 (109259750): corticotropin-releasing factor receptor 1 isoform X1 [K04578]
* CRHR2 (109263924): corticotropin-releasing factor receptor 2 isoform X1 [K04579]
* GNAI2 (109247840): guanine nucleotide-binding protein G(i) subunit alpha-2 [K04630]
* GNAI1 (109268145): guanine nucleotide-binding protein G(i) subunit alpha-1 [K04630]
* GNAI3 (109272000): guanine nucleotide-binding protein G(k) subunit alpha [K04630]
* 109253465: guanine nucleotide-binding protein G(s) subunit alpha [K04632]
* 109253466: guanine nucleotide-binding protein G(s) subunit alpha [K04632]
* GNAQ (109275364): guanine nucleotide-binding protein G(q) subunit alpha isoform X1 [K04634]
* GNA11 (109255970): guanine nucleotide-binding protein subunit alpha-11 [K04635]
* SP1 (109249199): transcription factor Sp1 [K04684]
* 109255837: cyclin-dependent kinase inhibitor 2B [K04685]
* 109262031: cyclin-dependent kinase inhibitor 2B [K04685]
* CACNA1C (109276255): voltage-dependent L-type calcium channel subunit alpha-1C isoform X1 [K04850]
* CACNA1D (109247930): voltage-dependent L-type calcium channel subunit alpha-1D isoform X1 [K04851]
* CACNA1F (109248097): voltage-dependent L-type calcium channel subunit alpha-1F isoform X1 [K04853]
* CACNA1G (109247278): voltage-dependent calcium channel T type alpha-1G [K04854]
* CACNA1H (109259610): voltage-dependent calcium channel T type alpha-1H [K04855]
* CACNA1I (109265591): voltage-dependent calcium channel T type alpha-1I [K04856]
* CACNA1S (109256096): voltage-dependent L-type calcium channel subunit alpha-1S [K04857]
* KCNA4 (109271289): potassium voltage-gated channel Shaker-related subfamily A member 4 [K04877]
* KCNK2 (109254391): potassium channel subfamily K member 2 isoform X1 [K04913]
* KCNK3 (109267194): potassium channel subfamily K member 3 [K04914]
* ITPR1 (109254652): inositol 1,4,5-trisphosphate receptor type 1 isoform X1 [K04958]
* ITPR2 (109268756): inositol 1,4,5-trisphosphate receptor type 2 isoform X1 [K04959]
* ITPR3 (109271454): inositol 1,4,5-trisphosphate receptor type 3 isoform X1 [K04960]
* POMC (109262875): pro-opiomelanocortin [K05228]
* CRH (109260948): corticoliberin [K05256]
* PLCB3 (109246661): 1-phosphatidylinositol 4,5-bisphosphate phosphodiesterase beta-3 isoform X1 [K05858; EC 3.1.4.11]
* PLCB2 (109263166): 1-phosphatidylinositol 4,5-bisphosphate phosphodiesterase beta-2 isoform X1 [K05858; EC 3.1.4.11]
* PLCB4 (109274721): 1-phosphatidylinositol 4,5-bisphosphate phosphodiesterase beta-4 isoform X1 [K05858; EC 3.1.4.11]
* PLCB1 (109274722): 1-phosphatidylinositol 4,5-bisphosphate phosphodiesterase beta-1 isoform X1 [K05858; EC 3.1.4.11]
* CREB1 (109265159): cyclic AMP-responsive element-binding protein 1 isoform X1 [K05870]
* RB1 (109265951): retinoblastoma-associated protein isoform X1 [K06618]
* E2F3 (109252691): transcription factor E2F3 isoform X1 [K06620]
* 109255826: cyclin-dependent kinase inhibitor 2A [K06621]
* 109255843: cyclin-dependent kinase inhibitor 2A [K06621]
* CDKN2C (109266897): cyclin-dependent kinase 4 inhibitor C [K06622]
* CDKN1B (109268629): cyclin-dependent kinase inhibitor 1B isoform X1 [K06624]
* CDKN1A (109271531): cyclin-dependent kinase inhibitor 1 [K06625]
* CCNE1 (109251568): G1/S-specific cyclin-E1 [K06626]
* CCNE2 (109269512): G1/S-specific cyclin-E2 isoform X1 [K06626]
* 109259557: Ras-related protein Rap-1B [K07836]
* RAP1B (109270479): ras-related protein Rap-1b [K07836]
* RASD1 (109245764): RAS, dexamethasone-induced Ras-related protein 1 [K07843]
* ADCY1 (109267948): adenylate cyclase type 1 [K08041; EC 4.6.1.1]
* ADCY2 (109267830): adenylate cyclase type 2 isoform X1 [K08042; EC 4.6.1.1]
* ADCY3 (109267527): adenylate cyclase type 3 isoform X1 [K08043; EC 4.6.1.1]
* ADCY4 (109254969): adenylate cyclase type 4 isoform X1 [K08044; EC 4.6.1.1]
* ADCY5 (109266493): adenylate cyclase type 5 isoform X1 [K08045; EC 4.6.1.1]
* ADCY6 (109249043): adenylate cyclase type 6 [K08046; EC 4.6.1.1]
* ADCY7 (109270953): adenylate cyclase type 7 isoform X1 [K08047; EC 4.6.1.1]
* ADCY8 (109273118): adenylate cyclase type 8 isoform X1 [K08048; EC 4.6.1.1]
* ADCY9 (109278247): adenylate cyclase type 9 [K08049; EC 4.6.1.1]
* NR5A1 (109250184): steroidogenic factor 1 [K08560]
* CREB5 (109263891): cyclic AMP-responsive element-binding protein 5 isoform X1 [K09047]
* CREB3L1 (109245089): cyclic AMP-responsive element-binding protein 3-like protein 1 [K09048]
* CREB3L3 (109255940): cyclic AMP-responsive element-binding protein 3-like protein 3 isoform X1 [K09048]
* CREB3L4 (109256215): cyclic AMP-responsive element-binding protein 3-like protein 4 isoform X1 [K09048]
* CREB3L2 (109269067): cyclic AMP-responsive element-binding protein 3-like protein 2 isoform X1 [K09048]
* CREB3 (109270166): cyclic AMP-responsive element-binding protein 3 [K09048]
* ATF6B (109260558): cyclic AMP-dependent transcription factor ATF-6 beta isoform X1 [K09049]
* 109258113: aryl hydrocarbon receptor [K09093]
* AHR (109263785): aryl hydrocarbon receptor [K09093]
* ARNT (109257022): aryl hydrocarbon receptor nuclear translocator [K09097]
* KMT2A (109278556): histone-lysine N-methyltransferase 2A isoform X1 [K09186; EC 2.1.1.354]
* KMT2D (109249058): [histone H3]-lysine4 N-trimethyltransferase MLL2 [K09187; EC 2.1.1.354]
* PBX1 (109276638): pre-B-cell leukemia transcription factor 1 isoform X1 [K09355]
* E2F2 (109274297): transcription factor E2F2 [K09389]
* AGT (109248942): angiotensinogen [K09821]
* USP8 (109262999): ubiquitin carboxyl-terminal hydrolase 8 [K11839; EC 3.4.19.12]
* LDLR (109254084): low-density lipoprotein receptor [K12473]
* PDE11A (109273644): dual 3',5'-cyclic-AMP and -GMP phosphodiesterase 11A isoform X1 [K13298; EC 3.1.4.17, 3.1.4.35]
* SCARB1 (109277768): scavenger receptor class B member 1 isoform X1 [K13885]
* NCEH1 (109275140): neutral cholesterol ester hydrolase 1 [K14349; EC 3.1.1.-]
* RBBP5 (109257194): COMPASS component SWD1 [K14961]
* WDR5 (109258265): COMPASS component SWD3 [K14963]
* WDR5B (109266477): COMPASS component SWD3 [K14963]
* ASH2L (109262308): Set1/Ash2 histone methyltransferase complex subunit ASH2 [K14964]
* MEN1 (109246686): menin [K14970]
* ORAI1 (109277687): calcium release-activated calcium channel protein 1 [K16056]
* STAR (109262310): steroidogenic acute regulatory protein, mitochondrial [K16931]
* E2F1 (109272548): transcription factor E2F1 isoform X1 [K17454]
* AIPL1 (109246037): AH receptor-interacting protein [K17767]
* AIP (109246860): AH receptor-interacting protein [K17767]
* PDE8A (109273504): high affinity cAMP-specific and IBMX-insensitive 3',5'-cyclic phosphodiesterase 8A isoform X1 [K18437; EC 3.1.4.53]
* PDE8B (109274959): high affinity cAMP-specific and IBMX-insensitive 3',5'-cyclic phosphodiesterase 8B isoform X1 [K18437; EC 3.1.4.53]
* MRAP (109249696): melanocortin-2 receptor accessory protein [K22398]
* ARMC5 (109261009): armadillo repeat-containing protein 5 [K22499]
